Folate metabolism in Photobacterium phosphoreum
Subsystem of Photobacterium_phosphoreum_S48_bc43_testmultiplegenomes (TheMEMOLab/SalmonMicrobialGenomeAtlas_SMGA), a genome-scale metabolic model of Photobacterium phosphoreum. It holds 23 reactions and 27 genes.

- chorismate + L-glutamine -> 4-amino-4-deoxychorismate + L-glutamate in the cytosol. 4-amino-4-deoxychorismate synthase (EC 2.6.1.85), encoded by (Photobacterium_phosphoreum_S48_bc43__testmultiplegenomes.RAST.CDS.3319 or Photobacterium_phosphoreum_S48_bc43__testmultiplegenomes.RAST.CDS.3318) or (Photobacterium_phosphoreum_S48_bc43__testmultiplegenomes.RAST.CDS.1423 or Photobacterium_phosphoreum_S48_bc43__testmultiplegenomes.RAST.CDS.1422).
- 4-amino-4-deoxychorismate -> 4-Aminobenzoate + proton + Pyruvate in the cytosol. 4-aminobenzoate synthase (EC 4.1.3.38), encoded by Photobacterium_phosphoreum_S48_bc43__testmultiplegenomes.RAST.CDS.2416.
- 2-Amino-4-hydroxy-6-hydroxymethyl-7,8-dihydropteridine + 4-Aminobenzoate -> Dihydropteroate + Water in the cytosol. dihydropteroate synthase, encoded by Photobacterium_phosphoreum_S48_bc43__testmultiplegenomes.RAST.CDS.728 or (Photobacterium_phosphoreum_S48_bc43__testmultiplegenomes.RAST.CDS.556 or Photobacterium_phosphoreum_S48_bc43__testmultiplegenomes.RAST.CDS.3100 or Photobacterium_phosphoreum_S48_bc43__testmultiplegenomes.RAST.CDS.1966 or Photobacterium_phosphoreum_S48_bc43__testmultiplegenomes.RAST.CDS.555).
- ATP + Dihydropteroate + L-glutamate -> ADP + 7,8-Dihydrofolate + proton + hydrogenphosphate in the cytosol. dihydrofolate synthase (EC 6.3.2.12, 6.3.2.17), encoded by Photobacterium_phosphoreum_S48_bc43__testmultiplegenomes.RAST.CDS.2625 and Photobacterium_phosphoreum_S48_bc43__testmultiplegenomes.RAST.CDS.2625.
- 7,8-Dihydrofolate + Nicotinamide adenine dinucleotide phosphate <-> Folate + Nicotinamide adenine dinucleotide phosphate - reduced in the cytosol. dihydrofolate reductase, encoded by Photobacterium_phosphoreum_S48_bc43__testmultiplegenomes.RAST.CDS.510.
- 7,8-Dihydrofolate + proton + Nicotinamide adenine dinucleotide phosphate - reduced <-> Nicotinamide adenine dinucleotide phosphate + 5,6,7,8-Tetrahydrofolate in the cytosol. Dihydrofolate Reductase (EC 1.5.1.3), encoded by Photobacterium_phosphoreum_S48_bc43__testmultiplegenomes.RAST.CDS.510.
- ATP + Formate + 5,6,7,8-Tetrahydrofolate -> 10-Formyltetrahydrofolate + ADP + hydrogenphosphate in the cytosol. Formate-Tetrahydrofolate Ligase, encoded by Photobacterium_phosphoreum_S48_bc43__testmultiplegenomes.RAST.CDS.2749 or Photobacterium_phosphoreum_S48_bc43__testmultiplegenomes.RAST.CDS.2750 or Photobacterium_phosphoreum_S48_bc43__testmultiplegenomes.RAST.CDS.2747 or Photobacterium_phosphoreum_S48_bc43__testmultiplegenomes.RAST.CDS.2748.
- 10-Formyltetrahydrofolate + ATP + 4 L-glutamate -> 10-formyltetrahydrofolate-[Glu](5) + ADP + 3 Water + proton + hydrogenphosphate in the cytosol. Folylpolyglutamate Synthetase (10Fthf), encoded by Photobacterium_phosphoreum_S48_bc43__testmultiplegenomes.RAST.CDS.2625 and Photobacterium_phosphoreum_S48_bc43__testmultiplegenomes.RAST.CDS.2625.
- 10-Formyltetrahydrofolate + Water -> Formate + proton + 5,6,7,8-Tetrahydrofolate in the cytosol. formyltetrahydrofolate deformylase (EC 3.5.1.10), encoded by Photobacterium_phosphoreum_S48_bc43__testmultiplegenomes.RAST.CDS.1226.
- N2-Formyl-N1-(5-phospho-D-ribosyl)glycinamide + 2 proton + 5,6,7,8-Tetrahydrofolate <-> N1-(5-Phospho-D-ribosyl)glycinamide + Water + 5,10-Methenyltetrahydrofolate in the cytosol. rxn03005, encoded by Photobacterium_phosphoreum_S48_bc43__testmultiplegenomes.RAST.CDS.2851.
- 5-formyltetrahydrofolate(2-) + proton <-> Water + 5,10-Methenyltetrahydrofolate in the cytosol. aminomethyltransferase, encoded by Photobacterium_phosphoreum_S48_bc43__testmultiplegenomes.RAST.CDS.906.
- Water + 5,10-Methenyltetrahydrofolate <-> 10-Formyltetrahydrofolate + proton in the cytosol. Methenyltetrahydrofolate Cyclohydrolase (EC 1.5.1.15, 3.5.4.9), encoded by Photobacterium_phosphoreum_S48_bc43__testmultiplegenomes.RAST.CDS.2615.
- 5,10-Methylenetetrahydrofolate + Nicotinamide adenine dinucleotide phosphate <-> 5,10-Methenyltetrahydrofolate + Nicotinamide adenine dinucleotide phosphate - reduced in the cytosol. Methylenetetrahydrofolate Dehydrogenase (NADP) (EC 1.5.1.5), encoded by Photobacterium_phosphoreum_S48_bc43__testmultiplegenomes.RAST.CDS.2615.
- 2-Amino-4-hydroxy-6-hydroxymethyl-7,8-dihydropteridine diphosphate + 4-Aminobenzoate -> Dihydropteroate + Diphosphate in the cytosol. dihydropteroate synthase (EC 2.5.1.15), encoded by Photobacterium_phosphoreum_S48_bc43__testmultiplegenomes.RAST.CDS.728 or (Photobacterium_phosphoreum_S48_bc43__testmultiplegenomes.RAST.CDS.555 or Photobacterium_phosphoreum_S48_bc43__testmultiplegenomes.RAST.CDS.1966 or Photobacterium_phosphoreum_S48_bc43__testmultiplegenomes.RAST.CDS.3100 or Photobacterium_phosphoreum_S48_bc43__testmultiplegenomes.RAST.CDS.556).
- 7,8-dihydroneopterin 3-triphosphate(4-) + 3 Water -> Dihydroneopterin + 2 proton + 3 hydrogenphosphate in the cytosol. alkaline phosphatase (Dihydroneopterin) (EC 3.1.3.1), encoded by Photobacterium_phosphoreum_S48_bc43__testmultiplegenomes.RAST.CDS.4234 or Photobacterium_phosphoreum_S48_bc43__testmultiplegenomes.RAST.CDS.1541.
- Dihydroneopterin -> 2-Amino-4-hydroxy-6-hydroxymethyl-7,8-dihydropteridine + glycolaldehyde in the cytosol. dihydroneopterin aldolase, encoded by Photobacterium_phosphoreum_S48_bc43__testmultiplegenomes.RAST.CDS.554.
- 2-Amino-4-hydroxy-6-hydroxymethyl-7,8-dihydropteridine + ATP -> 2-Amino-4-hydroxy-6-hydroxymethyl-7,8-dihydropteridine diphosphate + AMP + proton in the cytosol. 2-amino-4-hydroxy-6-hydroxymethyldihydropteridine diphosphokinase, encoded by Photobacterium_phosphoreum_S48_bc43__testmultiplegenomes.RAST.CDS.555 or Photobacterium_phosphoreum_S48_bc43__testmultiplegenomes.RAST.CDS.3100 or Photobacterium_phosphoreum_S48_bc43__testmultiplegenomes.RAST.CDS.556 or Photobacterium_phosphoreum_S48_bc43__testmultiplegenomes.RAST.CDS.1966.
- 5-formyltetrahydrofolate(2-) + ATP -> ADP + 5,10-Methenyltetrahydrofolate + hydrogenphosphate in the cytosol. 5-Formethyltetrahydrofolate Cyclo-Ligase (EC 6.3.3.2), encoded by Photobacterium_phosphoreum_S48_bc43__testmultiplegenomes.RAST.CDS.3045.
- 5-Methyltetrahydrofolate + Nicotinamide adenine dinucleotide phosphate <-> 2 proton + 5,10-Methylenetetrahydrofolate + Nicotinamide adenine dinucleotide phosphate - reduced in the cytosol. methylenetetrahydrofolate reductase NADPH2, encoded by Photobacterium_phosphoreum_S48_bc43__testmultiplegenomes.RAST.CDS.4398.
- GTP + Water -> Formamidopyrimidine nucleoside triphosphate in the cytosol. GTP 7, 8-8, 9-Dihydrolase (EC 3.5.4.16), encoded by Photobacterium_phosphoreum_S48_bc43__testmultiplegenomes.RAST.CDS.1755.
- Formamidopyrimidine nucleoside triphosphate + Water -> 2,5-Diaminopyrimidine nucleoside triphosphate + Formate + proton in the cytosol. Formamidopyrimidine Nucleoside Triphosphate 7, 8-8, 9-Dihydrolase (EC 3.5.4.16), encoded by Photobacterium_phosphoreum_S48_bc43__testmultiplegenomes.RAST.CDS.1755.
- 2,5-Diaminopyrimidine nucleoside triphosphate -> 2,5-Diamino-6-(5-triphosphoryl-3,4-trihydroxy-2-oxopentyl)- amino-4-oxopyrimidine in the cytosol. GTP 7, 8-8, 9-Dihydrolase (EC 3.5.4.16), encoded by Photobacterium_phosphoreum_S48_bc43__testmultiplegenomes.RAST.CDS.1755.
- 7,8-dihydroneopterin 3-triphosphate(4-) + Water -> 2,5-Diamino-6-(5-triphosphoryl-3,4-trihydroxy-2-oxopentyl)- amino-4-oxopyrimidine in the cytosol. 2-Amino-4-Hydroxy-6- (Erythro-1, 2, 3-Trihydroxypropyl) Dihydropteridine Triphosphate 7, 8-8, 9-Dihydrolase (EC 3.5.4.16), encoded by Photobacterium_phosphoreum_S48_bc43__testmultiplegenomes.RAST.CDS.1201 or Photobacterium_phosphoreum_S48_bc43__testmultiplegenomes.RAST.CDS.1755.